FMN biosynthesis in Streptobacillus felis

Class: Cofactor biosynthesis. Proteins placed by automatic annotation (unreviewed entries).

Sub-pathway: FMN from riboflavin (ATP route)
Step 1 of 1: riboflavin kinase (EC 2.7.1.26); FAD synthase (EC 2.7.7.2). Genes: ribF (HP397_00840, A0A7Z0PDW5)
  riboflavin + ATP = FMN + ADP + H(+) [RHEA:14357]
  FMN + ATP + H(+) = FAD + diphosphate [RHEA:17237]
